Organism: Peptoniphilus faecalis. Proteins placed by automatic annotation (unreviewed entries).

Sub-pathway: chorismate from D-erythrose 4-phosphate and phosphoenolpyruvate
Step 6 of 7: 3-phosphoshikimate 1-carboxyvinyltransferase (EC 2.5.1.19). Genes: aroA (HKO22_03655, A0A848RDC8)
  3-phosphoshikimate + phosphoenolpyruvate = 5-O-(1-carboxyvinyl)-3-phosphoshikimate + phosphate [RHEA:21256]

Not placed at a step:
Other members. Genes: aroK (HKO22_03665, A0ACD6AYN5), aroC (HKO22_03660, A0ACD6AYQ5), aroQ (HKO22_03670, A0ACD6AYT3), aroE (HKO22_01335, A0ACD6AZP1)

Pathway: chorismate biosynthesis (metabolic intermediate biosynthesis) in Peptoniphilus faecalis.
